Pathway: Vitamin B6 metabolism - Neoundibacterium parvum
KEGG pathway upv00750
Organism: Neoundibacterium parvum (Prokaryotes > Bacteria > Betaproteobacteria > Neoundibacterium)
Genes are placed on KEGG's reference pathway by orthology. The organism may not use every step.
Class: Metabolism > Metabolism of cofactors and vitamins

Pyridoxal phosphate biosynthesis, erythrose-4P => pyridoxal-P (module M00124, partly present)
1. D-Erythrose 4-phosphate <=> 4-Phospho-D-erythronate. Reaction R01825. No gene is listed for this step.
2. 4-Phospho-D-erythronate <=> 2-Oxo-3-hydroxy-4-phosphobutanoate. Reaction R04210. No gene is listed for this step.
3. 2-Oxo-3-hydroxy-4-phosphobutanoate <=> O-Phospho-4-hydroxy-L-threonine. O-Phospho-4-hydroxy-L-threonine + 2-Oxoglutarate <=> 2-Oxo-3-hydroxy-4-phosphobutanoate + L-Glutamate (R05085, EC 2.6.1.52). Catalysed by phosphoserine aminotransferase: serC (EJN92_13950).
4. O-Phospho-4-hydroxy-L-threonine => 2-Amino-3-oxo-4-phosphonooxybutyrate. O-Phospho-4-hydroxy-L-threonine + NAD+ <=> 2-Amino-3-oxo-4-phosphonooxybutyrate + NADH + H+ (R05681, EC 1.1.1.262). Catalysed by 4-hydroxythreonine-4-phosphate dehydrogenase: pdxA (EJN92_13690).
5. 2-Amino-3-oxo-4-phosphonooxybutyrate => 3-Amino-2-oxopropyl phosphate. 2-Amino-3-oxo-4-phosphonooxybutyrate <=> 3-Amino-2-oxopropyl phosphate + CO2 (R07406, EC 1.1.1.262). Catalysed by 4-hydroxythreonine-4-phosphate dehydrogenase: pdxA.
6. 3-Amino-2-oxopropyl phosphate => Pyridoxine phosphate. 3-Amino-2-oxopropyl phosphate + 1-Deoxy-D-xylulose 5-phosphate <=> Pyridoxine phosphate + Orthophosphate + 2 H2O (R05838, EC 2.6.99.2). Catalysed by pyridoxine 5-phosphate synthase: EJN92_01120.
7. Pyridoxine phosphate => Pyridoxal phosphate. Pyridoxine phosphate + Oxygen <=> Hydrogen peroxide + Pyridoxal phosphate (R00278, EC 1.4.3.5). Catalysed by pyridoxamine 5'-phosphate oxidase: pdxH (EJN92_05660).

Further reactions
* O-Phospho-4-hydroxy-L-threonine => 4-Hydroxy-L-threonine. O-Phospho-4-hydroxy-L-threonine + H2O <=> 4-Hydroxy-L-threonine + Orthophosphate (R05086, EC 4.2.3.1). Catalysed by threonine synthase: EJN92_20165.
* Pyridoxine <=> Pyridoxal. Pyridoxine + Oxygen <=> Pyridoxal + Hydrogen peroxide (R01711, EC 1.4.3.5). Catalysed by pyridoxamine 5'-phosphate oxidase: pdxH.
* Pyridoxamine phosphate => Pyridoxal phosphate. Pyridoxamine phosphate + H2O + Oxygen <=> Pyridoxal phosphate + Ammonia + Hydrogen peroxide (R00277, EC 1.4.3.5). Catalysed by pyridoxamine 5'-phosphate oxidase: pdxH.
* Pyridoxamine <=> Pyridoxal. Pyridoxamine + H2O + Oxygen <=> Pyridoxal + Ammonia + Hydrogen peroxide (R01710, EC 1.4.3.5). Catalysed by pyridoxamine 5'-phosphate oxidase: pdxH.
